DTTP biosynthesis in Streptomyces aurantiacus JA 4570

Class: Pyrimidine metabolism. Proteins placed by automatic annotation (unreviewed entries).

Member: thymidylate synthase (FAD) (EC 2.1.1.148). Genes: thyX (STRAU_0998, S3ZR72)
  dUMP + (6R)-5,10-methylene-5,6,7,8-tetrahydrofolate + NADPH + H(+) = dTMP + (6S)-5,6,7,8-tetrahydrofolate + NADP(+) [RHEA:29043]
